Organism: Brachypodium distachyon

Inferred computationally, by protein orthology, from the curated rice pathway; names of forms and residue numbers follow that pathway's proteins.

Steps (the source gives no order):

Reaction 1: Expression of XXT1
Outputs: LOC100843905
Takes place in: cell wall

Reaction 2: Expression of CSLD1
Outputs: LOC100827081
Takes place in: plasma membrane

Reaction 3: Expression of EXPA17
Outputs: LOC100838352
Takes place in: cell wall

Reaction 4: Expression of FH1
Outputs: LOC100841717
Takes place in: plasma membrane

Reaction 5: Expression of SNDP1
Outputs: LOC100835741
Takes place in: plasma membrane

Reaction 6: Expression of AUX1
Outputs: LOC100835087
Takes place in: plasma membrane

Reaction 7: Expression of NOX3
Outputs: LOC100845586
Takes place in: plasma membrane

Reaction 8: Expression of ABIL2
Outputs: LOC100846802
Takes place in: cytosol

Reaction 9: Expression of SAPK10
Outputs: LOC100830593
Takes place in: cytosol

Participating genes (9): LOC100827081, LOC100830593, LOC100835087, LOC100835741, LOC100838352, LOC100841717, LOC100843905, LOC100845586, LOC100846802

These steps make up the pathway: Development of root hair
Plant Reactome R-BDI-9639861; GO: root hair cell development (GO:0080147)

Part of: Root structure development